One subsystem of Oleispira_sp__MAG_04__testmultiplegenomes_RAST_fbamodel_SEED_model (TheMEMOLab/SalmonMicrobialGenomeAtlas_SMGA), a genome-scale metabolic model of Oleispira sp.: 18 reactions and 15 genes.
The model file names no subsystems; reactions are grouped by the subsystem or pathway that their identifiers have in BiGG, VMH, KEGG or MetaCyc, so a group may be only a fragment of its pathway.

1. phosphoenolpyruvate D arabinose 5 phosphate C 1 carboxyvinyltransferase phosphate hydrolysing 2 carboxy 2 oxoethyl forming, EC 2.5.1.55, 4.1.2.16
   H2O + Phosphoenolpyruvate + D-Arabinose5-phosphate -> Phosphate + 3-Deoxy-D-manno-octulosonate8-phosphate  (cytosol_0)
   Genes: Oleispira_sp._MAG_04__testmultiplegenomes.RAST.CDS.3780

2. 3-Deoxy-D-manno-octulosonate-8-phosphate 8-phosphohydrolase, EC 3.1.3.45
   H2O + 3-Deoxy-D-manno-octulosonate8-phosphate -> Phosphate + KDO  (cytosol_0)
   Genes: Oleispira_sp._MAG_04__testmultiplegenomes.RAST.CDS.1112

3. CTP:3-deoxy-D-manno-octulosonate cytidylyltransferase, EC 2.7.7.38
   CTP + KDO -> PPi + H+ + CMP-KDO  (cytosol_0)
   Genes: Oleispira_sp._MAG_04__testmultiplegenomes.RAST.CDS.1111

4. CMP 3 deoxy D manno oct 2 ulosonate KDO lipid IVA 3 deoxy D manno oct 2 ulosonate transferase, EC 2.4.99.13
   CMP-KDO + KDO-lipid IV(A) <-> CMP + H+ + kdo2-lipid iva  (cytosol_0)
   Genes: Oleispira_sp._MAG_04__testmultiplegenomes.RAST.CDS.2127

5. Endotoxin Synthesis (lauroyl transferase), EC 2.3.1.-, 2.3.1.241
   kdo2-lipid iva + Dodecanoyl-ACP -> Lauroyl-KDO2-lipid IV(A) + ACP  (cytosol_0)
   Genes: Oleispira_sp._MAG_04__testmultiplegenomes.RAST.CDS.2799 or Oleispira_sp._MAG_04__testmultiplegenomes.RAST.CDS.995

6. Endotoxin Synthesis (myristoyl transferase), EC 2.3.1.-
   Myristoyl-ACP + Lauroyl-KDO2-lipid IV(A) -> ACP + kdo2-lipid a  (cytosol_0)
   Genes: unknown gene

7. CMP 3 deoxy D manno oct 2 ulosonate lipid IVA 3 deoxy D manno oct 2 ulosonate transferase, EC 2.4.99.12
   CMP-KDO + Lipid IV(A) <-> CMP + H+ + KDO-lipid IV(A)  (cytosol_0)
   Genes: Oleispira_sp._MAG_04__testmultiplegenomes.RAST.CDS.2127

8. 3 Hydroxytetradecanoly acyl carrier protein UDP N acetyl glucosamine 3 O 3 hydroxytetradecanoyltransferase, EC 2.3.1.129
   UDP-N-acetylglucosamine + H+ + HMA -> UDP-3-O-(beta-hydroxymyristoyl)-N-acetylglucosamine + ACP  (cytosol_0)
   Genes: Oleispira_sp._MAG_04__testmultiplegenomes.RAST.CDS.2251 or Oleispira_sp._MAG_04__testmultiplegenomes.RAST.CDS.2630

9. UDP 3 O 3R 3 hydroxymyristoyl N acetylglucosamine amidohydrolase, EC 3.5.1.108
   H2O + UDP-3-O-(beta-hydroxymyristoyl)-N-acetylglucosamine <-> Acetate + UDP-3-O-(beta-hydroxymyristoyl)-D-glucosamine  (cytosol_0)
   Genes: Oleispira_sp._MAG_04__testmultiplegenomes.RAST.CDS.2818

10. 3R 3 hydroxymyristoyl acyl carrier protein UDP 3 O 3R 3 hydroxymyristoyl alpha D glucosamine N acetyltransferase, EC 2.3.1.191
   UDP-3-O-(beta-hydroxymyristoyl)-D-glucosamine + HMA -> UDP-2,3-bis(3-hydroxytetradecanoyl)glucosamine + ACP  (cytosol_0)
   Genes: Oleispira_sp._MAG_04__testmultiplegenomes.RAST.CDS.2253

11. UDP 2 3 bis3 hydroxytetradecanoylglucosamine 2 3 bis 3 hydroxytetradecanoyl alpha D glucosaminyl 1 phosphate 2 3 bis3 hydroxytetradecanoyl glucosaminyltransferase, EC 2.4.1.182
   UDP-2,3-bis(3-hydroxytetradecanoyl)glucosamine + Lipid X <-> UDP + Lipid A disaccharide  (cytosol_0)
   Genes: Oleispira_sp._MAG_04__testmultiplegenomes.RAST.CDS.2250

12. ATP 2 3 2 3 tetrakis3 hydroxytetradecanoyl D glucosaminyl beta D 1 6 glucosaminyl alpha phosphate 4 O phosphotransferase, EC 2.7.1.130
   ATP + Lipid A disaccharide -> ADP + H+ + Lipid IV(A)  (cytosol_0)
   Genes: Oleispira_sp._MAG_04__testmultiplegenomes.RAST.CDS.2432

13. UDP 2 3 bis3R 3 hydroxymyristoyl alpha D glucosamine 2 3 bis3R 3 hydroxymyristoyl beta D glucosaminyl 1 phosphate phosphohydrolase, EC 3.6.1.54
   H2O + UDP-2,3-bis(3-hydroxytetradecanoyl)glucosamine -> 2 H+ + UMP + Lipid X  (cytosol_0)
   Genes: Oleispira_sp._MAG_04__testmultiplegenomes.RAST.CDS.2986

14. D glycero beta D manno heptose 7 phosphate aldose ketose isomerase, EC 5.3.1.28
   Sedoheptulose7-phosphate -> D-Glycero-D-manno-heptose7-phosphate  (cytosol_0)
   Genes: unknown gene

15. ATP D glycero beta D manno heptose 7 phosphate 1 phosphotransferase, EC 2.7.1.167
   ATP + D-Glycero-D-manno-heptose7-phosphate -> ADP + H+ + D-Glycero-D-manno-heptose1-7-bisphosphate  (cytosol_0)
   Genes: Oleispira_sp._MAG_04__testmultiplegenomes.RAST.CDS.2126 or Oleispira_sp._MAG_04__testmultiplegenomes.RAST.CDS.2126

16. D glycero beta D manno heptose 1 7 bisphosphate 7 phosphohydrolase, EC 3.1.3.82
   H2O + D-Glycero-D-manno-heptose1-7-bisphosphate -> Phosphate + D-Glycero-D-manno-heptose1-phosphate  (cytosol_0)
   Genes: unknown gene

17. ATP D glycero beta D manno heptose 1 phosphate adenylyltransferase, EC 2.7.7.70
   ATP + D-Glycero-D-manno-heptose1-phosphate -> PPi + ADP-D-glycero-D-manno-heptose  (cytosol_0)
   Genes: Oleispira_sp._MAG_04__testmultiplegenomes.RAST.CDS.2126 or Oleispira_sp._MAG_04__testmultiplegenomes.RAST.CDS.2126

18. ADP-D-glycero-D-manno-heptose 6-epimerase, EC 5.1.3.20
   ADP-D-glycero-D-manno-heptose <-> ADP-L-glycero-D-manno-heptose  (cytosol_0)
   Genes: Oleispira_sp._MAG_04__testmultiplegenomes.RAST.CDS.2125

Genes: Oleispira_sp._MAG_04__testmultiplegenomes.RAST.CDS.2432, Oleispira_sp._MAG_04__testmultiplegenomes.RAST.CDS.3780, Oleispira_sp._MAG_04__testmultiplegenomes.RAST.CDS.2126, Oleispira_sp._MAG_04__testmultiplegenomes.RAST.CDS.1112, Oleispira_sp._MAG_04__testmultiplegenomes.RAST.CDS.2250, Oleispira_sp._MAG_04__testmultiplegenomes.RAST.CDS.2253, Oleispira_sp._MAG_04__testmultiplegenomes.RAST.CDS.2818, Oleispira_sp._MAG_04__testmultiplegenomes.RAST.CDS.1111, Oleispira_sp._MAG_04__testmultiplegenomes.RAST.CDS.2799, Oleispira_sp._MAG_04__testmultiplegenomes.RAST.CDS.995, Oleispira_sp._MAG_04__testmultiplegenomes.RAST.CDS.2127, Oleispira_sp._MAG_04__testmultiplegenomes.RAST.CDS.2251, Oleispira_sp._MAG_04__testmultiplegenomes.RAST.CDS.2630, Oleispira_sp._MAG_04__testmultiplegenomes.RAST.CDS.2986, Oleispira_sp._MAG_04__testmultiplegenomes.RAST.CDS.2125

Subsystem: Lipopolysaccharide biosynthesis